One subsystem of 2025493.29 (emmamglass/ProbioticsAndWomensHealth), a genome-scale metabolic model of Blautia hominis: 6 reactions and 6 genes.
The model file names no subsystems; reactions are grouped by the subsystem or pathway that their identifiers have in BiGG, VMH, KEGG or MetaCyc, so a group may be only a fragment of its pathway.
Identifiers like bpro:PMF13cell1_03297 are KEGG genes, often of other species, which seem to stand in for this genome's matching genes.

- 3-Aminopropanal + H2O + NAD ⇌ beta-Alanine + NADH + 2 H+ in the cytosol. 3-aminopropanal:NAD+ oxidoreductase (EC 1.2.1.-, 1.2.1.19, 1.2.1.3), encoded by bpro:PMF13cell1_03297.
- 2-Oxoglutarate + beta-Alanine ⇌ 3-Oxopropanoate + L-Glutamate in the cytosol. 3-Aminopropanoate:2-oxoglutarate aminotransferase (EC 2.6.1.19, 2.6.1.55), encoded by bpro:PMF13cell1_01617.
- NAD + CoA + 3-Oxopropanoate ⇌ NADH + CO2 + Acetyl-CoA in the cytosol. 3-Oxopropanoate:NAD+ oxidoreductase (decarboxylating, (EC 1.2.1.18, 1.2.1.27), encoded by bpro:PMF13cell1_02823.
- NADP + CoA + 3-Oxopropanoate ⇌ NADPH + CO2 + Acetyl-CoA in the cytosol. 3-Oxopropanoate:NADP+ oxidoreductase (decarboxylating, (EC 1.2.1.18), encoded by bpro:PMF13cell1_02823.
- H+ + Malonyl-CoA → CO2 + Acetyl-CoA in the cytosol. Malonyl-CoA Decarboxylase (EC 4.1.1.9), encoded by sme:SMa0151.
- Acrylyl-CoA + FADH2 → FAD + Propionyl-CoA in the cytosol. Propanoyl-Coa:(Acceptor) 2,3-Oxidoreductase (EC 1.3.99.3), encoded by dalk:DSCA_58830 or boz:DBV39_08730.

Genes: bpro:PMF13cell1_03297, bpro:PMF13cell1_01617, bpro:PMF13cell1_02823, sme:SMa0151, dalk:DSCA_58830, boz:DBV39_08730

Subsystem: beta-Alanine metabolism